Pathway: Motor proteins - Lycium barbarum (goji berry)
KEGG pathway lbb04814
Organism: Lycium barbarum (goji berry) (Eukaryotes > Plants > Eudicots > Nightshade family)
Projected from a reference pathway through KEGG orthologs, so not all of it need apply to this organism.
Class: Cellular Processes > Cell motility

[Genes]
  132633389: dynein light chain 1, cytoplasmic-like [K10418]
  132617541: uncharacterized protein LOC132617541 [K10418]
  132602373: uncharacterized protein LOC132602373 [K10418]
  132618925: uncharacterized protein LOC132618925 [K10418]
  132636742: uncharacterized protein LOC132636742 [K10418]
  132625878: uncharacterized protein LOC132625878 [K10418]
  132626780: uncharacterized protein LOC132626780 [K10418]
  132645964: F-actin-capping protein subunit alpha [K10364]
  132603909: probable F-actin-capping protein subunit beta [K10365]
  132621373: tubulin alpha-3 chain-like [K07374]
  132604042: tubulin alpha-2 chain [K07374]
  132622212: tubulin alpha chain-like [K07374]
  132604638: tubulin alpha-5 chain [K07374]
  132609401: tubulin alpha-2 chain [K07374]
  132627695: tubulin alpha chain [K07374]
  132628122: tubulin beta-1 chain [K07375]
  132631903: tubulin beta-1 chain [K07375]
  132633204: tubulin beta chain-like [K07375]
  132604155: tubulin beta chain-like [K07375]
  132639267: tubulin beta-8 chain [K07375]
  132605829: tubulin beta-8 chain isoform X1 [K07375]
  132605983: tubulin beta-2 chain-like [K07375]
  132606822: tubulin beta-2 chain-like [K07375]
  132607022: tubulin beta-2 chain [K07375]
  132607332: tubulin beta-5 chain [K07375]
  132632526: tubulin gamma-1 chain [K10389]
  132635023: kinesin-like protein KIN-UB isoform X1 [K10396; EC 5.6.1.3]
  132629811: kinesin-like protein KIN-5C [K10398]
  132630134: kinesin-like protein KIN-5D isoform X1 [K10398]
  132600836: kinesin-like protein KIN-5D [K10398]
  132605319: kinesin-like protein KIN-5D [K10398]
  132606868: kinesin-like protein KIN-5B [K10398]
  132607191: kinesin-like protein KIN-5C [K10398]
  132633253: kinesin-like protein NACK1 [K11498]
  132599220: kinesin-like protein KIN-7D, mitochondrial [K11498]
  132599234: kinesin-like protein KIN-7E [K11498]
  132618963: kinesin-like protein NACK2 [K11498]
  132622819: kinesin-like protein KIN-7G [K11498]
  132605815: kinesin-like protein KIN-7O isoform X1 [K11498]
  132623305: kinesin-like protein KIN-7F isoform X1 [K11498]
  132606584: kinesin-like protein KIN-7D, mitochondrial isoform X1 [K11498]
  132641494: kinesin-like protein KIN-7C, mitochondrial isoform X1 [K11498]
  132644321: kinesin-like protein KIN-7D, mitochondrial isoform X1 [K11498]
  132627748: kinesin-like protein KIN-7N [K11498]
  132628087: kinesin-like protein KIN-7G [K11498]
  132632795: kinesin-like protein KIN-8A isoform X1 [K26157]
  132621755: kinesin-like protein KIN-8B isoform X1 [K26157]
  132630348: kinesin-like protein KIN-10B [K10403]
  132631929: kinesin-like protein KIN-10C isoform X1 [K10403]
  132610571: kinesin-like protein KIN-12B isoform X1 [K10400]
  132599085: kinesin-like protein KIN-12D [K10400]
  132600674: kinesin-like protein KIN-12E [K10400]
  132618622: kinesin-like protein KIN-12F isoform X1 [K10400]
  132604429: kinesin-like protein KIN-12B [K10400]
  132626609: kinesin-like protein KIN-12C isoform X1 [K10400]
  132633402: kinesin-like protein KIN-13B [K10393]
  132604531: kinesin-like protein KIN-13A [K10393]
  132640220: kinesin-like protein KIN-13A isoform X1 [K10393]
  132626793: kinesin-like protein KIN-13A isoform X1 [K10393]
  132618071: kinesin-like protein KIN-14N [K10405; EC 5.6.1.4]
  132636369: kinesin-like protein KIN-14N [K10405; EC 5.6.1.4]
  132610165: kinesin-like protein KIN-14I [K10406]
  132645899: kinesin-like protein KIN-14S isoform X1 [K10406]
  132646007: kinesin-like protein KIN-14I [K10406]
  132615360: kinesin-like protein KIN-14R [K10406]
  132615663: kinesin-like protein KIN-14L [K10406]
  132599969: kinesin-like protein KIN-14C [K10406]
  132616818: kinesin-like protein KIN-14F [K10406]
  132634904: kinesin-like protein KIN-14J [K10406]
  132603552: kinesin-like protein KIN-14P [K10406]
  132636543: kinesin-like protein KIN-14Q [K10406]
  132605575: kinesin-like protein KIN-14I isoform X1 [K10406]
  132610331: myosin-6-like [K10357]
  132610721: myosin-7-like [K10357]
  132628647: myosin-2-like isoform X1 [K10357]
  132612588: myosin-11-like [K10357]
  132618283: myosin-17-like isoform X1 [K10357]
  132635993: myosin-15-like isoform X1 [K10357]
  132620447: myosin-2-like isoform X1 [K10357]
  132605637: myosin-11-like [K10357]
  132605709: myosin-6-like isoform X1 [K10357]
  132607859: myosin-11-like isoform X1 [K10357]
  132645098: myosin-12-like isoform X1 [K10357]
  132628923: actin-66-like [K10355]
  132630326: actin-1-like [K10355]
  132613618: actin-97 [K10355]
  132614874: actin-7 [K10355]
  132598749: actin-100 [K10355]
  132601343: uncharacterized protein LOC132601343 [K10355]
  132618877: actin-7 [K10355]
  132603863: actin-104 [K10355]
  132637461: actin-7-like [K10355]
  132640203: actin-like [K10355]
  132605618: actin-like [K10355]
  132606858: actin-75 [K10355]
  132607380: actin-66 [K10355]
  132643560: actin [K10355]
  132627301: actin-100-like [K10355]
  132627302: actin-104-like isoform X1 [K10355]
  132627307: actin-100-like [K10355]
  132627308: actin-100-like [K10355]
  132627312: actin-66-like [K10355]
  132627313: actin-53 [K10355]
